Glycerophospholipid metabolism in Brenneria salicis ATCC 15712 = DSM 30166

Class: Membrane lipid metabolism. Proteins placed by automatic annotation (unreviewed entries).

Member: glycerol-3-phosphate dehydrogenase [NAD(P)(+)] (EC 1.1.1.94); glycerol-3-phosphate dehydrogenase (NAD(+)) (EC 1.1.1.8). Genes: gpsA (DES54_13032, A0A366I2B2)
  sn-glycerol 3-phosphate + NAD(+) = dihydroxyacetone phosphate + NADH + H(+) [RHEA:11092]
  sn-glycerol 3-phosphate + NADP(+) = dihydroxyacetone phosphate + NADPH + H(+) [RHEA:11096]
